FMN biosynthesis in Paracoccus tegillarcae

Class: Cofactor biosynthesis. Proteins placed by automatic annotation (unreviewed entries).

Sub-pathway: FMN from riboflavin (ATP route)
Step 1 of 1: riboflavin kinase (EC 2.7.1.26); FAD synthase (EC 2.7.7.2). Genes: CUV01_15095 (A0A2K9EHT7)
  riboflavin + ATP = FMN + ADP + H(+) [RHEA:14357]
  FMN + ATP + H(+) = FAD + diphosphate [RHEA:17237]
